Organism: Dorea formicigenerans. Proteins placed by automatic annotation (unreviewed entries).

Sub-pathway: CDP-diacylglycerol from sn-glycerol 3-phosphate
Step 3 of 3: phosphatidate cytidylyltransferase (EC 2.7.7.41). Genes: DXB12_08090 (A0A3E5GTS4)
  a 1,2-diacyl-sn-glycero-3-phosphate + CTP + H(+) = a CDP-1,2-diacyl-sn-glycerol + diphosphate [RHEA:16229]

Pathway: CDP-diacylglycerol biosynthesis (phospholipid metabolism) in Dorea formicigenerans.
